Organism: Methanobrevibacter curvatus. Proteins placed by automatic annotation (unreviewed entries).

Sub-pathway: glycine from L-serine
Step 1 of 1. Genes: glyA (MBCUR_13520, A0A166A5H1)
  5,10-methylenetetrahydromethanopterin + glycine + H2O = 5,6,7,8-tetrahydromethanopterin + L-serine [RHEA:47104]

Pathway: glycine biosynthesis (amino-acid biosynthesis) in Methanobrevibacter curvatus.
